Organism: Micromonospora nigra. Proteins placed by automatic annotation (unreviewed entries).

Other members. Genes: GA0070616_2790 (A0A1C6S2P7)

Pathway: phytoene biosynthesis (carotenoid biosynthesis) in Micromonospora nigra.
